Secondary metabolism > terpenoids > methylerythritol phosphate (MEP) pathway > 1-deoxy-D-xylulose 5-phosphate synthase (DXS)
Zostera marina, MapMan bin assignment (PLAZA 5.0)

Identifier: 9.1.2.2
Parent bin: Secondary metabolism > terpenoids > methylerythritol phosphate (MEP) pathway

Genes assigned to this bin (2):
- Zosma07g02980
- Zosma05g03290
